Methane metabolism - Fervidibacillus albus
KEGG pathway faf00680
Organism: Fervidibacillus albus (Prokaryotes > Bacteria > Bacilli > Fervidibacillus)
Derived from the reference map by orthology, which does not show that the pathway is active here.
Class: Metabolism > Energy metabolism

Methane is metabolized principally by methanotrophs and methanogens in the global carbon cycle. Methanotrophs consume methane as the only source of carbon, while methanogens produce methane as a metabolic byproduct. Methylotrophs, which are microorganisms that can obtain energy for growth by oxidizing one-carbon compounds, such as methanol and methane, are situated between methanotrophs and methanogens. Methanogens can obtain energy for growth by converting a limited number of substrates to methane under anaerobic conditions. Three types of methanogenic pathways are known: CO2 to methane, methanol to methane, and acetate to methane. Methanogens use 2-mercaptoethanesulfonate (CoM; coenzyme M) as the terminal methyl carrier in methanogenesis and have four enzymes for CoM biosynthesis. Coenzyme B-Coenzyme M heterodisulfide reductase (Hdr), requiring for the final reaction steps of methanogenic pathway, is divided into two types: cytoplasmic HdrABC in most methanogens and membrane-bound HdrED in Methanosarcina species. In methanotrophs and methyltrophs methane is oxidized to form formaldehyde, which is at the diverging point for further oxidation to CO2 for energy source and assimilation for biosynthesis. There are three pathways that convert formaldehyde to C2 or C3 compounds: serine pathway, ribulose monophosphate pathway, and xylulose monophosphate pathway. The first two pathways are found in prokaryotes and the third is found in yeast. As a special case of methylotrophs, various amines can be used as carbon sources in trimethylamine metabolism.

Formaldehyde assimilation, ribulose monophosphate pathway (module M00345, partly present):
(1) D-Ribulose 5-phosphate + Formaldehyde => D-arabino-Hex-3-ulose 6-phosphate. Reaction R05338. No gene is listed for this step.
(2) D-arabino-Hex-3-ulose 6-phosphate => D-Fructose 6-phosphate. Reaction R05339. No gene is listed for this step.
(3) D-Fructose 6-phosphate => D-Fructose 1,6-bisphosphate. ATP + D-Fructose 6-phosphate <=> ADP + D-Fructose 1,6-bisphosphate (R00756, EC 2.7.1.11). Catalysed by 6-phosphofructokinase 1: pfkA (OE104_02145).
(4) D-Fructose 1,6-bisphosphate <=> D-Glyceraldehyde 3-phosphate. D-Fructose 1,6-bisphosphate <=> Glycerone phosphate + D-Glyceraldehyde 3-phosphate (R01068, EC 4.1.2.13). Catalysed by fructose-bisphosphate aldolase, class II: OE104_14150.

Further reactions:
Glycine => L-Serine. 5,10-Methylenetetrahydrofolate + Glycine + H2O <=> Tetrahydrofolate + L-Serine (R00945, EC 2.1.2.1). Catalysed by glycine hydroxymethyltransferase: OE104_14230.
2-Phospho-D-glycerate <=> Phosphoenolpyruvate. 2-Phospho-D-glycerate <=> Phosphoenolpyruvate + H2O (R00658, EC 4.2.1.11). Catalysed by enolase 1/2/3: eno (OE104_00550).
Oxaloacetate => (S)-Malate. (S)-Malate + NAD+ <=> Oxaloacetate + NADH + H+ (R00342, EC 1.1.1.37). Catalysed by malate dehydrogenase: mdh (OE104_02175).
Acetate <=> Acetyl phosphate. ATP + Acetate <=> ADP + Acetyl phosphate (R00315, EC 2.7.2.1). Catalysed by acetate kinase: OE104_02065.
Acetyl phosphate <=> Acetyl-CoA. Acetyl-CoA + Orthophosphate <=> CoA + Acetyl phosphate (R00230, EC 2.3.1.8). Catalysed by phosphate acetyltransferase: pta (OE104_14030).
Acetate <=> Acetyl-CoA. ATP + Acetate + CoA <=> AMP + Diphosphate + Acetyl-CoA (R00235, EC 6.2.1.1). Catalysed by acetyl-CoA synthetase: OE104_07555, acsA (OE104_01830).
Phosphoenolpyruvate => (2R)-O-Phospho-3-sulfolactate. (2R)-O-Phospho-3-sulfolactate <=> Sulfite + Phosphoenolpyruvate (R07476, EC 4.4.1.19). Catalysed by phosphosulfolactate synthase: OE104_06335.
(2R)-3-Sulfolactate => 3-Sulfopyruvate. (2R)-3-Sulfolactate + NAD+ <=> 3-Sulfopyruvate + NADH + H+ (R07136, EC 1.1.1.37). Catalysed by malate dehydrogenase: mdh.
D-Fructose 1,6-bisphosphate => D-Fructose 6-phosphate. D-Fructose 1,6-bisphosphate + H2O <=> D-Fructose 6-phosphate + Orthophosphate (R00762, EC 3.1.3.11). Catalysed by fructose-1,6-bisphosphatase II: glpX (OE104_14165).
3-Phospho-D-glycerate => 3-Phosphonooxypyruvate. 3-Phospho-D-glycerate + NAD+ <=> 3-Phosphonooxypyruvate + NADH + H+ (R01513, EC 1.1.1.95). Catalysed by D-3-phosphoglycerate dehydrogenase / 2-oxoglutarate reductase: OE104_10435.
L-Serine => 5,10-Methylenetetrahydromethanopterin. L-Serine + 5,6,7,8-Tetrahydromethanopterin <=> 5,10-Methylenetetrahydromethanopterin + Glycine + H2O (R09099, EC 2.1.2.1). Catalysed by glycine hydroxymethyltransferase: OE104_14230.
2-Phospho-D-glycerate <=> 3-Phospho-D-glycerate (R01518, EC 5.4.2.11, 5.4.2.12). Catalysed by 2,3-bisphosphoglycerate-dependent phosphoglycerate mutase: OE104_10145; 2,3-bisphosphoglycerate-independent phosphoglycerate mutase: gpmI (OE104_00545).
Acetyl-CoA => Pyruvate. 2 Reduced ferredoxin + Acetyl-CoA + CO2 + 2 H+ <=> 2 Oxidized ferredoxin + Pyruvate + CoA (R01196, EC 1.2.7.1). Catalysed by pyruvate ferredoxin oxidoreductase gamma subunit: OE104_05580.

Compounds on the reference map, across all species:
CO2; Pyruvate; Acetyl-CoA; Acetate; Oxaloacetate; Glycine; Glyoxylate; Formate; L-Serine; Formaldehyde; Phosphoenolpyruvate; L-Tyrosine; D-Fructose 6-phosphate; Tetrahydrofolate; Glycerone phosphate; D-Glyceraldehyde 3-phosphate; Methanol; 5,10-Methylenetetrahydrofolate; (S)-Malate; Hydroxypyruvate; Glycerone; 3-Phospho-D-glycerate; D-Ribulose 5-phosphate; Methylamine; Acetyl phosphate; D-Xylulose 5-phosphate; CO; D-Glycerate; 2-Oxoadipate; D-Fructose 1,6-bisphosphate; Tyramine; Dimethylamine; Trimethylamine; Sulfoacetaldehyde; 2-Phospho-D-glycerate; Methanofuran; Coenzyme F420; Formylmethanofuran; O-Phospho-L-serine; S-Formylglutathione; N-Methyl-L-glutamate; Reduced coenzyme F420; Trimethylamine N-oxide; 5,6,7,8-Tetrahydromethanopterin; 5-Formyl-5,6,7,8-tetrahydromethanopterin; Methane; 3-Phosphonooxypyruvate; Coenzyme M; 2-(Methylthio)ethanesulfonate; 5,10-Methenyltetrahydromethanopterin; L-Malyl-CoA; 5,10-Methylenetetrahydromethanopterin; 5-Methyl-5,6,7,8-tetrahydromethanopterin; Coenzyme B; 5-Amino-6-(1-D-ribitylamino)uracil; Coenzyme M 7-mercaptoheptanoylthreonine-phosphate heterodisulfide; 3-Sulfopyruvate; D-arabino-Hex-3-ulose 6-phosphate; (2R)-O-Phospho-3-sulfolactate; (2R)-3-Sulfolactate; S-(Hydroxymethyl)glutathione; (R)-(Homo)2-citrate; 2-Oxopimelate; 2-Oxosuberate; 7-Oxoheptanoic acid; 7-Mercaptoheptanoic acid; 7-Mercaptoheptanoylthreonine; (-)-threo-Iso(homo)2-citrate; (R)-(Homo)3-citrate; (-)-threo-Iso(homo)3-citrate; 5-Methyl-H4SPT; Tetrahydrosarcinapterin; Coenzyme F420-3; Coenzyme F420-1; Coenzyme F420-0; 7,8-Didemethyl-8-hydroxy-5-deazariboflavin; (2S)-Lactyl-2-diphospho-5'-guanosine; (2S)-2-Phospholactate; cis-(Homo)2-aconitate; cis-(Homo)3-aconitate; gamma-Glutamyltyramine; (5-Formylfuran-3-yl)methyl phosphate; [5-(Aminomethyl)furan-3-yl]methyl phosphate; [5-(Aminomethyl)furan-3-yl]methyl diphosphate; (4-{4-[2-(gamma-L-Glutamylamino)ethyl]phenoxymethyl}furan-2-yl)methanamine; 5-Amino-5-(4-hydroxybenzyl)-6-(D-ribitylimino)-5,6-dihydrouracil; Dehydro coenzyme F420-0; Enolpyruvoyl-2-diphospho-5'-guanosine

Related pathways:
Glycolysis / Gluconeogenesis; Pentose phosphate pathway; Glycine, serine and threonine metabolism; Lysine biosynthesis; Glyoxylate and dicarboxylate metabolism; Other carbon fixation pathways; Riboflavin metabolism; Folate biosynthesis; Nitrogen metabolism; Sulfur metabolism
